Mevalonate pathway

Organism: Quercus lobata
Source: Plant Reactome R-QLO-1119615; GO: isoprenoid biosynthetic process (GO:0008299)

Inferred computationally, by protein orthology, from the curated rice pathway; names of forms and residue numbers follow that pathway's proteins.

Part of: Secondary metabolism

Steps, following the curated links (steps without a link are placed after those that make their inputs):

1. Acetyl-CoA C-acetyltransferase
Equation: 2 Ac-CoA -> ACA-CoA + CoA-SH
Compartment: cytosol
Catalyst: Homologues of acetyl-CoA acetyltransferase (LOC_OS09G07830.1), acetyl-CoA C-acetyltransferase activity (EC 2.3.1.9)
Where:
  Ac-CoA = acetyl-CoA(4-)
  ACA-CoA = acetoacetyl-CoA(4-)
  CoA-SH = coenzyme A(4-)
  Homologues of acetyl-CoA acetyltransferase (LOC_OS09G07830.1) = any of AACT1, LOC115987262
Followed by: step 2

2. Hydroxymethylglutaryl-CoA synthase
Equation: ACA-CoA + Ac-CoA + H2O -> bHMG-CoA + CoA-SH
Compartment: cytosol
Catalyst: HMGS, hydroxymethylglutaryl-CoA synthase activity (EC 2.3.3.10)
Where:
  bHMG-CoA = (3S)-3-hydroxy-3-methylglutaryl-CoA(5-)
Followed by: step 3

3. Hydroxymethylglutaryl-CoA reductase (NADPH)
Equation: bHMG-CoA + 2 NADPH -> CoA-SH + 2 NADP+ + (R)-mevalonate
Compartment: cytosol
Catalyst: hydroxymethylglutaryl-CoA reductase, hydroxymethylglutaryl-CoA reductase (NADPH) activity (EC 1.1.1.34)
Where:
  (R)-mevalonate = mevalonic acid
  hydroxymethylglutaryl-CoA reductase = any of Homologues of 3-hydroxy-3-methylglutaryl-coenzyme A reductase (LOC_OS08G40180.1), HMG1
  Homologues of 3-hydroxy-3-methylglutaryl-coenzyme A reductase (LOC_OS08G40180.1) = any of HMG1, LOC115968248
Followed by: step 4

4. mevalonate kinase
Equation: (R)-mevalonate + ATP -> MVA5P + ADP
Compartment: cytosol
Catalyst: MK, mevalonate kinase activity (EC 2.7.1.36)
Where:
  MVA5P = (R)-5-phosphonatomevalonate(3-)

5. diphosphomevalonate decarboxylase
Equation: MVA5PP + ATP -> Pi + CO2 + ADP + IPPP
Compartment: cytosol
Catalyst: LOC115987325, diphosphomevalonate decarboxylase activity (EC 4.1.1.33)
Where:
  MVA5PP = (R)-5-diphosphonatomevalonate(4-)
  IPPP = isopentenyl diphosphate(3-)
Leads on, in another pathway, to: Isopentenyl-diphosphate delta-isomerase (in Methylerythritol phosphate pathway)

6. isopentenyl-diphosphate delta-isomerase
Equation: IPPP -> DMAPP
Compartment: plastid stroma
Catalyst: LOC115955844, isopentenyl-diphosphate delta-isomerase activity (EC 5.3.3.2)
Where:
  DMAPP = prenyl diphosphate
Follows, from another pathway: 1-hydroxy-2-methyl-2-(E)-butenyl 4-diphosphate+NAD(P)H+H+->delta3-isopentenyl-PP+NAD(P)++H2O (in Methylerythritol phosphate pathway)

Genes (8): AACT1, HMG1, HMGS, LOC115955844, LOC115968248, LOC115987262, LOC115987325, MK